GMP biosynthesis in gamma proteobacterium HTCC2207

Class: Purine metabolism. Proteins placed by automatic annotation (unreviewed entries).

Sub-pathway: GMP from XMP (L-Gln route)
Step 1 of 1: GMP synthase (glutamine-hydrolyzing) (EC 6.3.5.2). Genes: guaA (GB2207_11173, Q1YSN2)
  XMP + L-glutamine + ATP + H2O = GMP + L-glutamate + AMP + diphosphate + 2 H(+) [RHEA:11680]
